One subsystem of EMBL GEMs Aureimonas altamirensis DSM 21988, a genome-scale metabolic model of Aureimonas altamirensis DSM 21988: 13 reactions and 16 genes.
The model file names no subsystems; reactions are grouped by the subsystem or pathway that their identifiers have in BiGG, VMH, KEGG or MetaCyc, so a group may be only a fragment of its pathway.

1. Sedoheptulose 1,7-bisphosphate D-glyceraldehyde-3-phosphate-lyase, EC 4.1.2.13
   Sedoheptulose 1,7-bisphosphate <=> Dihydroxyacetone phosphate + D-Erythrose 4-phosphate  (cytosol)
   Genes: WP_060603593.1

2. Transaldolase, EC 2.2.1.2
   Glyceraldehyde 3-phosphate + Sedoheptulose 7-phosphate <=> D-Erythrose 4-phosphate + D-Fructose 6-phosphate  (cytosol)
   Genes: WP_060610400.1

3. Transketolase, EC 2.2.1.1
   D-Erythrose 4-phosphate + D-Xylulose 5-phosphate <=> D-Fructose 6-phosphate + Glyceraldehyde 3-phosphate  (cytosol)
   Genes: WP_060603717.1

4. Transketolase, EC 2.2.1.1
   Alpha-D-Ribose 5-phosphate + D-Xylulose 5-phosphate <=> Glyceraldehyde 3-phosphate + Sedoheptulose 7-phosphate  (cytosol)
   Genes: WP_060603717.1

5. Glucose 6-phosphate dehydrogenase, EC 1.1.1.49
   D-Glucose 6-phosphate + NADP+ <=> 6-phospho-D-glucono-1,5-lactone + H+ + NADPH  (cytosol)
   Genes: WP_060608018.1 or WP_060608318.1

6. 6-phosphogluconolactonase, EC 3.1.1.31
   6-phospho-D-glucono-1,5-lactone + H2O => 6-Phospho-D-gluconate + H+  (cytosol)
   Genes: WP_060608321.1

7. 6-phosphogluconate dehydratase, EC 4.2.1.12
   6-Phospho-D-gluconate => 2-Dehydro-3-deoxy-D-gluconate 6-phosphate + H2O  (cytosol)
   Genes: WP_060608324.1

8. 2-dehydro-3-deoxy-phosphogluconate aldolase, EC 4.1.2.55
   2-Dehydro-3-deoxy-D-gluconate 6-phosphate => Glyceraldehyde 3-phosphate + Pyruvate  (cytosol)
   Genes: WP_060609774.1

9. Phosphogluconate dehydrogenase, EC 1.1.1.44
   6-Phospho-D-gluconate + NADP+ => CO2 + NADPH + D-Ribulose 5-phosphate  (cytosol)
   Genes: WP_060608188.1 or WP_060609323.1

10. Ribulose 5-phosphate 3-epimerase, EC 5.1.3.1
   D-Ribulose 5-phosphate <=> D-Xylulose 5-phosphate  (cytosol)
   Genes: WP_060603607.1

11. Ribose-5-phosphate isomerase, EC 5.3.1.6
   Alpha-D-Ribose 5-phosphate <=> D-Ribulose 5-phosphate  (cytosol)
   Genes: WP_060601464.1 or WP_060602233.1 or WP_060602308.1 or WP_060607938.1

12. Glucose 6 phosphate isomerase, EC 5.3.1.9
   D-Glucose 6-phosphate <=> Beta D glucose 6 phosphate  (cytosol)
   Genes: WP_082646831.1

13. Beta-D-Glucose-6-phosphate NADP+ 1-oxoreductase, EC 1.1.1.49
   NADP+ + Beta D glucose 6 phosphate => 6-phospho-D-glucono-1,5-lactone + H+ + NADPH  (cytosol)
   Genes: WP_060608318.1

Genes: WP_060609774.1, WP_060608324.1, WP_060603593.1, WP_060608318.1, WP_060608018.1, WP_082646831.1, WP_060608188.1, WP_060609323.1, WP_060608321.1, WP_060603607.1, WP_060601464.1, WP_060602233.1, WP_060602308.1, WP_060607938.1, WP_060610400.1, WP_060603717.1

Subsystem: Pentose phosphate pathway